Organism: Zea mays CML69
Source: MaizeGDB_E2P2_CML69 E2P2 pathway table (computationally predicted pathway/genome database)

Reactions in order:
1. an sn-glycerol 3-phosphate + H2O => an alcohol + sn-glycerol 3-phosphate + H+ (EC 3.1.4.46)
   enzyme: glycerophosphodiester phosphodiesterase, encoded by Zm00020ab035190, Zm00020ab037490, Zm00020ab050760, Zm00020ab085890, Zm00020ab157710, Zm00020ab169450, Zm00020ab171180, Zm00020ab185430, Zm00020ab202550, Zm00020ab205970, Zm00020ab209460, Zm00020ab237820, Zm00020ab245390, Zm00020ab248890, Zm00020ab331220, Zm00020ab331890, Zm00020ab340410, Zm00020ab365730, Zm00020ab375490, Zm00020ab432150
2. an electron-transfer quinone + sn-glycerol 3-phosphate [in] => an electron-transfer quinol + glycerone phosphate [in] (EC 1.1.5.3; location: inner membrane (sensu Gram-negative Bacteria))
   enzyme: glycerol-3-phosphate dehydrogenase, encoded by Zm00020ab426080

Genes (21): Zm00020ab035190, Zm00020ab037490, Zm00020ab050760, Zm00020ab085890, Zm00020ab157710, Zm00020ab169450, Zm00020ab171180, Zm00020ab185430, Zm00020ab202550, Zm00020ab205970, Zm00020ab209460, Zm00020ab237820, Zm00020ab245390, Zm00020ab248890, Zm00020ab331220, Zm00020ab331890, Zm00020ab340410, Zm00020ab365730, Zm00020ab375490, Zm00020ab432150, Zm00020ab426080

Pathway name: glycerophosphodiester degradation

Identifier: PWY-6952
Pathway class: Glycerol Degradation
Linked pathways: glycerone phosphate -> glycolysis I (from glucose 6-phosphate)
Evidence in the reference record: experimental

Summary (from the reference record of this pathway):
Escherichia coli K12 possesses two systems the salvage of glycerophosphoryl diesters, the Glp system and the Ugp system.

In the Glp system, the glpQ gene encodes a periplasmic glycerophosphoryl diester phosphodiesterase (periplasmic GDP) which hydrolyzes deacylated phospholipids to an alcohol and sn-glycerol 3-phosphate. The latter is then transported into the cell by the GlpT transporter. Periplasmic GDP is specific for the glycerophospho- moiety of the substrate, while the alcohol can be any one of several alcohols. This provides the cell with the capability of channeling a wide variety of glycerophosphodiesters into the glpQT-encoded dissimilatory system.

In the Ugp system the diesters are hydrolyzed during transport at the cytoplasmic side of the inner membrane to sn-glycerol 3-phosphate and an alcohol by a cytoplasmic GDP, an enzyme encoded by the ugpQ gene. The Ugp system is induced when the cells are starved for inorganic phospate, which is generates phosphate by the system [PMID 1851953].

In Escherichia coli sn-glycerol 3-phosphate can be further metabolized to glycerone phosphate by either of two membrane-bound enzymes, depending on the growth conditions. The presumed role of this process is the salvage of glycerol and glycerol phosphates generated by the breakdown of phospholipids and triacylglycerol. Under aerobic conditions, a homodimeric aerobic glycerol-3-P dehydrogenase (encoded by the glpD gene) is produced, which can accept either oxygen or nitrate as the electron acceptor [PMID 340460]. Under anaerobic conditions, a different glycerol-3-P dehydrogenase is preferentially expressed. This tri-heteromeric protein complex, which is encoded by the glpACB operon, channels the electrons from sn-glycerol 3-phosphate to either fumarate or nitrate [PMID 3286606].
